# Ubr3
Organism: Rattus norvegicus (translated from human by orthology)
Identifier: D4A7F0

Regulation collected from pathway and interaction resources:
1. Binding partners, no direction known: Ube2a [Lit-BM-17, SPIKE; PMID 19549727, 21816346, 25582440]; Ube2b [Lit-BM-17, SPIKE; PMID 19549727, 21816346, 25582440]